Organism: Phaseolus vulgaris
Source: PlantRegMap
Method: promoter motif matches that lie in conserved elements or pass the FunTFBS conservation filter

Targets with a functional binding site (FunTFBS) (85):
Phvul.009G189500 Phvul.003G154600 Phvul.010G075400 Phvul.005G160200 Phvul.002G061000 Phvul.003G023700 Phvul.006G158600 Phvul.008G289500 Phvul.008G210000 Phvul.003G233000 Phvul.001G081200 Phvul.007G069500 Phvul.006G073500 Phvul.009G073500 Phvul.011G071300 Phvul.003G222900 Phvul.005G084600 Phvul.008G078400 Phvul.006G124300 Phvul.009G126500 Phvul.008G119400 Phvul.003G093800 Phvul.010G111100 Phvul.009G218200 Phvul.009G055900
Phvul.006G167100 Phvul.007G022700 Phvul.007G281000 Phvul.003G272600 Phvul.006G038200 Phvul.011G043900 Phvul.011G105600 Phvul.008G087000 Phvul.009G042300 Phvul.005G166800 Phvul.001G045700 Phvul.001G016500 Phvul.010G070800 Phvul.005G004000 Phvul.001G168400 Phvul.007G272000 Phvul.002G156700 Phvul.001G212800 Phvul.007G219100 Phvul.007G080200 Phvul.011G209600 Phvul.006G073400 Phvul.002G203700 Phvul.007G129600 Phvul.003G062800
Phvul.004G172300 Phvul.006G087200 Phvul.005G141100 Phvul.005G073600 Phvul.011G003000 Phvul.002G101700 Phvul.007G104800 Phvul.008G010100 Phvul.001G177700 Phvul.004G150500 Phvul.005G113200 Phvul.009G160700 Phvul.008G132000 Phvul.002G161500 Phvul.001G243800 Phvul.004G136700 Phvul.009G061600 Phvul.008G287300 Phvul.007G253500 Phvul.007G135700 Phvul.005G058400 Phvul.011G133600 Phvul.009G237800 Phvul.005G073500 Phvul.003G175200
Phvul.002G258700 Phvul.007G026400 Phvul.009G038500 Phvul.004G146900 Phvul.002G074400 Phvul.006G058800 Phvul.008G211000 Phvul.008G280700 Phvul.006G148200 Phvul.001G212000

Targets with a motif in a conserved element (452):
Phvul.003G175500, Phvul.002G075700, Phvul.003G217700, Phvul.009G062800, Phvul.007G058600, Phvul.009G191100, Phvul.002G226100, Phvul.011G038600, Phvul.006G164500, Phvul.006G206900, Phvul.004G143100, Phvul.003G280900, Phvul.006G109700, Phvul.001G160000, Phvul.003G206300, Phvul.007G091300, Phvul.002G279900, Phvul.001G257800, Phvul.009G048400, Phvul.003G004800, Phvul.011G172200, Phvul.006G113100, Phvul.002G085500, Phvul.006G175300, Phvul.011G079200,
Phvul.010G008500, Phvul.002G103600, Phvul.002G328700, Phvul.002G051300, Phvul.011G040700, Phvul.003G172900, Phvul.002G140600, Phvul.011G144600, Phvul.011G024100, Phvul.002G240200, Phvul.002G242200, Phvul.008G023700, Phvul.007G071900, Phvul.007G185900, Phvul.011G076000, Phvul.005G159200, Phvul.005G034000, Phvul.001G203100, Phvul.003G039500, Phvul.009G116900, Phvul.006G163100, Phvul.001G048400, Phvul.001G159700, Phvul.008G237800, Phvul.006G106900,
Phvul.003G195300, Phvul.008G219900, Phvul.003G145400, Phvul.007G138300, Phvul.004G131400, Phvul.005G150200, Phvul.002G140500, Phvul.001G044900, Phvul.007G046300, Phvul.009G020600, Phvul.001G143000, Phvul.002G016200, Phvul.008G042100, Phvul.006G178700, Phvul.001G060400, Phvul.001G220800, Phvul.005G003500, Phvul.003G217600, Phvul.008G284400, Phvul.003G282100, Phvul.003G117100, Phvul.006G196600, Phvul.006G091300, Phvul.009G030300, Phvul.008G236500,
Phvul.009G186800, Phvul.006G171000, Phvul.002G254700, Phvul.010G009200, Phvul.001G195800, Phvul.002G292400, Phvul.004G015800, Phvul.006G072000, Phvul.009G164800, Phvul.001G042100, Phvul.004G171400, Phvul.009G207300, Phvul.001G266500, Phvul.001G249000, Phvul.004G116300, Phvul.011G096000, Phvul.001G197800, Phvul.006G194800, Phvul.010G082200, Phvul.008G087900, Phvul.002G316500, Phvul.001G254200, Phvul.007G236800, Phvul.008G205400, Phvul.008G228300,
Phvul.011G052900, Phvul.010G010500, Phvul.002G268200, Phvul.005G080200, Phvul.002G238900, Phvul.008G061000, Phvul.001G241200, Phvul.006G001700, Phvul.002G202600, Phvul.005G085800, Phvul.009G254300, Phvul.005G134000, Phvul.004G036300, Phvul.009G123000, Phvul.002G118000, Phvul.007G280700, Phvul.002G017600, Phvul.001G196000, Phvul.006G001900, Phvul.007G043500, Phvul.008G000600, Phvul.003G251000, Phvul.003G074600, Phvul.008G035700, Phvul.001G080900,
Phvul.002G116300, Phvul.010G039600, Phvul.003G219900, Phvul.008G192000, Phvul.003G101100, Phvul.009G032300, Phvul.009G156300, Phvul.001G202600, Phvul.002G325200, Phvul.011G043500, Phvul.001G032200, Phvul.008G201200, Phvul.004G117600, Phvul.011G100600, Phvul.008G268700, Phvul.003G051300, Phvul.011G021900, Phvul.001G089200, Phvul.007G072400, Phvul.011G005400, Phvul.007G041300, Phvul.003G141800, Phvul.001G213500, Phvul.003G232000, Phvul.003G013000,
Phvul.009G227400, Phvul.003G163700, Phvul.002G141900, Phvul.010G108800, Phvul.010G157800, Phvul.004G042200, Phvul.011G120100, Phvul.009G162700, Phvul.011G083600, Phvul.007G267800, Phvul.002G093600, Phvul.002G331800, Phvul.003G203100, Phvul.010G165200, Phvul.002G061700, Phvul.008G231500, Phvul.002G190800, Phvul.007G242500, Phvul.003G173600, Phvul.007G088000, Phvul.010G145100, Phvul.007G075900, Phvul.004G177700, Phvul.009G006900, Phvul.001G134800,
Phvul.009G026500, Phvul.004G017700, Phvul.002G324100, Phvul.009G258000, Phvul.001G192100, Phvul.008G289700, Phvul.002G111400, Phvul.008G137500, Phvul.004G129700, Phvul.002G308200, Phvul.011G033000, Phvul.002G031800, Phvul.008G249000, Phvul.003G107700, Phvul.003G186600, Phvul.005G082100, Phvul.010G138800, Phvul.003G048600, Phvul.003G209000, Phvul.010G143600, Phvul.005G132100, Phvul.003G216500, Phvul.005G018800, Phvul.003G203600, Phvul.002G199400,
Phvul.007G013000, Phvul.011G024500, Phvul.002G227300, Phvul.002G141800, Phvul.009G262800, Phvul.003G068500, Phvul.006G118900, Phvul.008G057200, Phvul.009G043400, Phvul.001G262000, Phvul.009G145100, Phvul.007G219200, Phvul.003G137600, Phvul.003G204900, Phvul.002G039100, Phvul.002G109000, Phvul.002G270800, Phvul.009G064500, Phvul.006G207300, Phvul.011G100300, Phvul.005G084800, Phvul.003G196000, Phvul.005G138100, Phvul.009G150500, Phvul.002G301700,
Phvul.006G203500, Phvul.007G217600, Phvul.008G247400, Phvul.003G255700, Phvul.007G172500, Phvul.005G091200, Phvul.004G084800, Phvul.009G163500, Phvul.008G060100, Phvul.006G059500, Phvul.011G124800, Phvul.005G118900, Phvul.002G171000, Phvul.004G072100, Phvul.006G183300, Phvul.008G186500, Phvul.004G032900, Phvul.003G092600, Phvul.002G139400, Phvul.008G192900, Phvul.008G249500, Phvul.002G308000, Phvul.002G168500, Phvul.005G134200, Phvul.005G025000,
Phvul.003G266900, Phvul.002G279400, Phvul.008G161100, Phvul.002G261900, Phvul.005G025100, Phvul.008G211500, Phvul.006G047800, Phvul.007G215800, Phvul.004G026900, Phvul.007G117500, Phvul.009G173700, Phvul.011G196200, Phvul.010G059500, Phvul.010G147500, Phvul.007G153000, Phvul.007G150500, Phvul.009G029900, Phvul.009G053000, Phvul.009G051800, Phvul.003G154300, Phvul.002G246100, Phvul.002G139800, Phvul.007G057500, Phvul.008G291600, Phvul.003G011400,
Phvul.004G172000, Phvul.001G115400, Phvul.002G082200, Phvul.003G239600, Phvul.002G001700, Phvul.009G224100, Phvul.002G269400, Phvul.001G199700, Phvul.008G111500, Phvul.010G016000, Phvul.010G019900, Phvul.009G140100, Phvul.010G060900, Phvul.009G025700, Phvul.009G146700, Phvul.003G273700, Phvul.007G167500, Phvul.003G023400, Phvul.007G005800, Phvul.002G007500, Phvul.002G271600, Phvul.001G035500, Phvul.010G010300, Phvul.004G109000, Phvul.009G083600,
Phvul.001G236700, Phvul.007G215300, Phvul.008G028700, Phvul.008G047600, Phvul.005G091100, Phvul.007G238100, Phvul.009G140500, Phvul.004G084100, Phvul.004G043800, Phvul.007G163800, Phvul.006G191900, Phvul.008G184900, Phvul.011G165700, Phvul.007G111600, Phvul.003G047900, Phvul.007G064000, Phvul.003G163600, Phvul.003G135500, Phvul.011G004000, Phvul.003G065200, Phvul.005G008600, Phvul.003G143400, Phvul.002G128400, Phvul.007G090700, Phvul.007G015900,
Phvul.003G076900, Phvul.005G045900, Phvul.010G021600, Phvul.010G131100, Phvul.002G009400, Phvul.003G194800, Phvul.004G123000, Phvul.009G229500, Phvul.003G055600, Phvul.004G134400, Phvul.009G233200, Phvul.006G139400, Phvul.011G185400, Phvul.003G221600, Phvul.002G193700, Phvul.006G142300, Phvul.008G283100, Phvul.011G004400, Phvul.007G144000, Phvul.005G020100, Phvul.004G163500, Phvul.008G176200, Phvul.002G012500, Phvul.009G166700, Phvul.011G102000,
Phvul.008G113900, Phvul.001G227400, Phvul.011G054300, Phvul.003G100500, Phvul.009G014400, Phvul.008G215500, Phvul.007G271800, Phvul.005G031100, Phvul.007G178500, Phvul.008G070400, Phvul.002G042500, Phvul.006G195200, Phvul.003G149100, Phvul.009G115100, Phvul.008G099300, Phvul.003G181900, Phvul.002G109500, Phvul.001G102300, Phvul.002G295700, Phvul.009G193800, Phvul.002G318300, Phvul.008G234200, Phvul.008G250500, Phvul.001G218700, Phvul.007G254000,
Phvul.006G166800, Phvul.007G130500, Phvul.006G174600, Phvul.006G126000, Phvul.005G120400, Phvul.003G102500, Phvul.003G284600, Phvul.002G079400, Phvul.009G090200, Phvul.006G065400, Phvul.006G161500, Phvul.003G162500, Phvul.005G108800, Phvul.004G158400, Phvul.007G226600, Phvul.006G034200, Phvul.010G105200, Phvul.004G082600, Phvul.008G185100, Phvul.008G201600, Phvul.001G148400, Phvul.010G108400, Phvul.008G212100, Phvul.002G119400, Phvul.008G117300,
Phvul.006G048700, Phvul.002G281800, Phvul.004G169600, Phvul.007G097100, Phvul.011G058000, Phvul.005G148100, Phvul.008G181900, Phvul.009G143100, Phvul.006G192300, Phvul.002G085400, Phvul.003G167500, Phvul.010G073000, Phvul.011G081200, Phvul.009G062700, Phvul.007G107600, Phvul.007G094200, Phvul.009G016600, Phvul.011G115500, Phvul.001G034800, Phvul.006G099700, Phvul.011G127700, Phvul.005G176600, Phvul.010G063400, Phvul.005G030200, Phvul.011G164400,
Phvul.008G155400, Phvul.L006400, Phvul.003G224700, Phvul.008G026300, Phvul.007G027200, Phvul.010G009600, Phvul.009G184300, Phvul.001G267800, Phvul.011G053100, Phvul.004G176000, Phvul.002G035100, Phvul.007G094500, Phvul.009G012400, Phvul.003G214300, Phvul.011G044100, Phvul.008G050100, Phvul.008G015300, Phvul.001G108000, Phvul.003G129000, Phvul.008G181500, Phvul.002G015100, Phvul.008G230500, Phvul.009G208600, Phvul.009G063800, Phvul.008G158900,
Phvul.008G119000, Phvul.001G229900

Regulon: Phvul.009G187700 targets
